MapMan bin: Protein homeostasis > ubiquitin-proteasome system > membrane-associated protein degradation > ER-associated protein degradation (ERAD) > substrate processing
Species: Micromonas commoda
Database: MapMan bin assignment (PLAZA 5.0)
Identifier: 19.2.4.2.3
Parent bin: Protein homeostasis > ubiquitin-proteasome system > membrane-associated protein degradation > ER-associated protein degradation (ERAD)
Child terms with annotated genes: Protein homeostasis > ubiquitin-proteasome system > membrane-associated protein degradation > ER-associated protein degradation (ERAD) > substrate processing > ubiquitin-binding adaptor (UFD3) (1); Protein homeostasis > ubiquitin-proteasome system > membrane-associated protein degradation > ER-associated protein degradation (ERAD) > substrate processing > deglycosylating peptide:N-glycanase (PNG1) (1)

Protein homeostasis > ubiquitin-proteasome system > membrane-associated protein degradation > ER-associated protein degradation (ERAD) > substrate processing > ubiquitin-binding adaptor (UFD3) (1):
- MCO13G192

Protein homeostasis > ubiquitin-proteasome system > membrane-associated protein degradation > ER-associated protein degradation (ERAD) > substrate processing > deglycosylating peptide:N-glycanase (PNG1) (1):
MCO12G063
